3',5'-cyclic AMP degradation in Notechis scutatus

Class: Purine metabolism. Proteins placed by automatic annotation (unreviewed entries).

Sub-pathway: AMP from 3',5'-cyclic AMP
Step 1 of 1: 3',5'-cyclic-AMP phosphodiesterase (EC 3.1.4.53). Genes: PDE4B (A0A6J1TTK8), LOC113413905 (A0A6J1UCU3), PDE4C (A0A6J1UE48), LOC113421563 (A0A6J1V3F1)
  3',5'-cyclic AMP + H2O = AMP + H(+) [RHEA:25277]

Not placed at a step:
Other members. Genes: PDE8B (A0A6J1UCR8), PDE8A (A0A6J1URE1)
